MapMan bin: Protein biosynthesis > organelle machinery > mitochondrial ribosome > mitochondrial ribosome-associated proteins > regulatory protein (PNM1)
Species: Asparagus officinalis
Database: MapMan bin assignment (PLAZA 5.0)
Identifier: 17.7.1.3.1
Parent bin: Protein biosynthesis > organelle machinery > mitochondrial ribosome > mitochondrial ribosome-associated proteins

Genes assigned to this bin (1):
- evm.TU.AsparagusV1_08.2107.V1.1
